# Virion - Lassa virus and SFTS virus - Hippoglossus stenolepis (Pacific halibut)
KEGG pathway hsp03273
Organism: Hippoglossus stenolepis (Pacific halibut) (Eukaryotes > Animals > Fishes > other Teleostei)
Derived from the reference map by orthology, which does not show that the pathway is active here.
Class: Genetic Information Processing > Information processing in viruses

Genes:
- dag1 (118105142): dystroglycan 1 [K06265]
- 118111429: dystroglycan 1 [K06265]
- tfr1b (118098678): transferrin receptor [K06503]
- tfr1a (118117619): transferrin receptor [K06503]
- lamp2 (118112614): lysosomal-associated membrane protein 1/2 [K06528]
- lamp1b (118119728): lysosomal-associated membrane protein 1/2 [K06528]
- lamp1a (118124720): lysosomal-associated membrane protein 1/2 [K06528]
- nrp2a (118103332): neuropilin 2 [K06819]
- 118120307: neuropilin 2 [K06819]
- myh11a (118121453): myosin-11a isoform X1 [K10352]
- pcdh7b (118102795): protocadherin delta 1 [K16498]
- pcdh20 (118111313): protocadherin delta 1 [K16498]
- pcdh20l (118111912): protocadherin delta 1 [K16498]
- 118112310: protocadherin delta 1 [K16498]
- pcdh11 (118112631): protocadherin delta 1 [K16498]
- 118113167: protocadherin delta 1 [K16498]
- pcdh1a (118121728): protocadherin delta 1 [K16498]
- pcdh7a (118125409): protocadherin delta 1 [K16498]
